# Fatty acid degradation - Vibrio furnissii
KEGG pathway vfu00071
Organism: Vibrio furnissii (Prokaryotes > Bacteria > other Gammaproteobacteria > Vibrio)
Genes are placed on KEGG's reference pathway by orthology. The organism may not use every step.
Class: Metabolism > Lipid metabolism

beta-Oxidation (module M00087, complete in this genome)
Step 1: Palmitoyl-CoA => trans-Hexadec-2-enoyl-CoA. Palmitoyl-CoA + FAD <=> trans-Hexadec-2-enoyl-CoA + FADH2 (R01279, EC 1.3.99.-). Catalysed by acyl-CoA dehydrogenase: vfu_A01096, vfu_A02313.
Step 2: trans-Hexadec-2-enoyl-CoA <=> (S)-3-Hydroxyhexadecanoyl-CoA. (S)-3-Hydroxyhexadecanoyl-CoA <=> trans-Hexadec-2-enoyl-CoA + H2O (R04738, EC 4.2.1.17). Catalysed by 3-hydroxyacyl-CoA dehydrogenase / enoyl-CoA hydratase / 3-hydroxybutyryl-CoA epimerase: vfu_A02552; 3-hydroxyacyl-CoA dehydrogenase / enoyl-CoA hydratase / 3-hydroxybutyryl-CoA epimerase / enoyl-CoA isomerase: vfu_A00358.
Step 3: (S)-3-Hydroxyhexadecanoyl-CoA <=> 3-Oxopalmitoyl-CoA. (S)-3-Hydroxyhexadecanoyl-CoA + NAD+ <=> 3-Oxopalmitoyl-CoA + NADH + H+ (R04737, EC 1.1.1.35). Catalysed by 3-hydroxyacyl-CoA dehydrogenase / enoyl-CoA hydratase / 3-hydroxybutyryl-CoA epimerase: vfu_A02552; 3-hydroxyacyl-CoA dehydrogenase / enoyl-CoA hydratase / 3-hydroxybutyryl-CoA epimerase / enoyl-CoA isomerase: vfu_A00358.
Step 4: 3-Oxopalmitoyl-CoA <=> Tetradecanoyl-CoA + Acetyl-CoA. Tetradecanoyl-CoA + Acetyl-CoA <=> CoA + 3-Oxopalmitoyl-CoA (R03991, EC 2.3.1.16). Catalysed by acetyl-CoA acyltransferase: vfu_A02553, vfu_A00357.
Step 5: Tetradecanoyl-CoA => trans-Tetradec-2-enoyl-CoA. Tetradecanoyl-CoA + FAD <=> trans-Tetradec-2-enoyl-CoA + FADH2 (R03990, EC 1.3.99.-). Catalysed by acyl-CoA dehydrogenase: vfu_A01096, vfu_A02313.
Step 6: trans-Tetradec-2-enoyl-CoA <=> (S)-3-Hydroxytetradecanoyl-CoA. (S)-3-Hydroxytetradecanoyl-CoA <=> trans-Tetradec-2-enoyl-CoA + H2O (R04740, EC 4.2.1.17). Catalysed by 3-hydroxyacyl-CoA dehydrogenase / enoyl-CoA hydratase / 3-hydroxybutyryl-CoA epimerase: vfu_A02552; 3-hydroxyacyl-CoA dehydrogenase / enoyl-CoA hydratase / 3-hydroxybutyryl-CoA epimerase / enoyl-CoA isomerase: vfu_A00358.
Step 7: (S)-3-Hydroxytetradecanoyl-CoA <=> 3-Oxotetradecanoyl-CoA. (S)-3-Hydroxytetradecanoyl-CoA + NAD+ <=> 3-Oxotetradecanoyl-CoA + NADH (R04739, EC 1.1.1.35). Catalysed by 3-hydroxyacyl-CoA dehydrogenase / enoyl-CoA hydratase / 3-hydroxybutyryl-CoA epimerase: vfu_A02552; 3-hydroxyacyl-CoA dehydrogenase / enoyl-CoA hydratase / 3-hydroxybutyryl-CoA epimerase / enoyl-CoA isomerase: vfu_A00358.
Step 8: 3-Oxotetradecanoyl-CoA <=> Lauroyl-CoA + Acetyl-CoA. Lauroyl-CoA + Acetyl-CoA <=> CoA + 3-Oxotetradecanoyl-CoA (R03858, EC 2.3.1.16). Catalysed by acetyl-CoA acyltransferase: vfu_A02553, vfu_A00357.
Step 9: Lauroyl-CoA => 2-trans-Dodecenoyl-CoA. Lauroyl-CoA + FAD <=> 2-trans-Dodecenoyl-CoA + FADH2 (R03857, EC 1.3.99.-). Catalysed by acyl-CoA dehydrogenase: vfu_A01096, vfu_A02313.
Step 10: 2-trans-Dodecenoyl-CoA <=> (S)-3-Hydroxydodecanoyl-CoA. (S)-3-Hydroxydodecanoyl-CoA <=> 2-trans-Dodecenoyl-CoA + H2O (R04170, EC 4.2.1.17). Catalysed by 3-hydroxyacyl-CoA dehydrogenase / enoyl-CoA hydratase / 3-hydroxybutyryl-CoA epimerase: vfu_A02552; 3-hydroxyacyl-CoA dehydrogenase / enoyl-CoA hydratase / 3-hydroxybutyryl-CoA epimerase / enoyl-CoA isomerase: vfu_A00358.
Step 11: (S)-3-Hydroxydodecanoyl-CoA <=> 3-Oxododecanoyl-CoA. (S)-3-Hydroxydodecanoyl-CoA + NAD+ <=> 3-Oxododecanoyl-CoA + NADH + H+ (R04741, EC 1.1.1.35). Catalysed by 3-hydroxyacyl-CoA dehydrogenase / enoyl-CoA hydratase / 3-hydroxybutyryl-CoA epimerase: vfu_A02552; 3-hydroxyacyl-CoA dehydrogenase / enoyl-CoA hydratase / 3-hydroxybutyryl-CoA epimerase / enoyl-CoA isomerase: vfu_A00358.
Step 12: 3-Oxododecanoyl-CoA <=> Decanoyl-CoA + Acetyl-CoA. Decanoyl-CoA + Acetyl-CoA <=> CoA + 3-Oxododecanoyl-CoA (R04742, EC 2.3.1.16). Catalysed by acetyl-CoA acyltransferase: vfu_A02553, vfu_A00357.
Step 13: Decanoyl-CoA => trans-Dec-2-enoyl-CoA. Decanoyl-CoA + FAD <=> trans-Dec-2-enoyl-CoA + FADH2 (R04754, EC 1.3.99.-). Catalysed by acyl-CoA dehydrogenase: vfu_A01096, vfu_A02313.
Step 14: trans-Dec-2-enoyl-CoA <=> (S)-Hydroxydecanoyl-CoA. (S)-Hydroxydecanoyl-CoA <=> trans-Dec-2-enoyl-CoA + H2O (R04744, EC 4.2.1.17). Catalysed by 3-hydroxyacyl-CoA dehydrogenase / enoyl-CoA hydratase / 3-hydroxybutyryl-CoA epimerase: vfu_A02552; 3-hydroxyacyl-CoA dehydrogenase / enoyl-CoA hydratase / 3-hydroxybutyryl-CoA epimerase / enoyl-CoA isomerase: vfu_A00358.
Step 15: (S)-Hydroxydecanoyl-CoA <=> 3-Oxodecanoyl-CoA. Reaction R04743. No gene is listed for this step.
Step 16: 3-Oxodecanoyl-CoA <=> Octanoyl-CoA + Acetyl-CoA. Octanoyl-CoA + Acetyl-CoA <=> CoA + 3-Oxodecanoyl-CoA (R03778, EC 2.3.1.16). Catalysed by acetyl-CoA acyltransferase: vfu_A02553, vfu_A00357.
Step 17: Octanoyl-CoA => trans-Oct-2-enoyl-CoA. Octanoyl-CoA + FAD <=> trans-Oct-2-enoyl-CoA + FADH2 (R03777, EC 1.3.99.-). Catalysed by acyl-CoA dehydrogenase: vfu_A01096, vfu_A02313.
Step 18: trans-Oct-2-enoyl-CoA <=> (S)-3-Hydroxyoctanoyl-CoA. (S)-3-Hydroxyoctanoyl-CoA <=> trans-Oct-2-enoyl-CoA + H2O (R04746, EC 4.2.1.17). Catalysed by 3-hydroxyacyl-CoA dehydrogenase / enoyl-CoA hydratase / 3-hydroxybutyryl-CoA epimerase: vfu_A02552; 3-hydroxyacyl-CoA dehydrogenase / enoyl-CoA hydratase / 3-hydroxybutyryl-CoA epimerase / enoyl-CoA isomerase: vfu_A00358.
Step 19: (S)-3-Hydroxyoctanoyl-CoA <=> 3-Oxooctanoyl-CoA. (S)-3-Hydroxyoctanoyl-CoA + NAD+ <=> 3-Oxooctanoyl-CoA + NADH + H+ (R04745, EC 1.1.1.35). Catalysed by 3-hydroxyacyl-CoA dehydrogenase / enoyl-CoA hydratase / 3-hydroxybutyryl-CoA epimerase: vfu_A02552; 3-hydroxyacyl-CoA dehydrogenase / enoyl-CoA hydratase / 3-hydroxybutyryl-CoA epimerase / enoyl-CoA isomerase: vfu_A00358.
Step 20: 3-Oxooctanoyl-CoA <=> Hexanoyl-CoA + Acetyl-CoA. Hexanoyl-CoA + Acetyl-CoA <=> CoA + 3-Oxooctanoyl-CoA (R04747, EC 2.3.1.16). Catalysed by acetyl-CoA acyltransferase: vfu_A02553, vfu_A00357.
Step 21: Hexanoyl-CoA => trans-Hex-2-enoyl-CoA. Hexanoyl-CoA + FAD <=> trans-Hex-2-enoyl-CoA + FADH2 (R04751, EC 1.3.99.-). Catalysed by acyl-CoA dehydrogenase: vfu_A01096, vfu_A02313.
Step 22: trans-Hex-2-enoyl-CoA <=> (S)-Hydroxyhexanoyl-CoA. (S)-Hydroxyhexanoyl-CoA <=> trans-Hex-2-enoyl-CoA + H2O (R04749, EC 4.2.1.17). Catalysed by 3-hydroxyacyl-CoA dehydrogenase / enoyl-CoA hydratase / 3-hydroxybutyryl-CoA epimerase: vfu_A02552; 3-hydroxyacyl-CoA dehydrogenase / enoyl-CoA hydratase / 3-hydroxybutyryl-CoA epimerase / enoyl-CoA isomerase: vfu_A00358.
Step 23: (S)-Hydroxyhexanoyl-CoA <=> 3-Oxohexanoyl-CoA. (S)-Hydroxyhexanoyl-CoA + NAD+ <=> 3-Oxohexanoyl-CoA + NADH + H+ (R04748, EC 1.1.1.35). Catalysed by 3-hydroxyacyl-CoA dehydrogenase / enoyl-CoA hydratase / 3-hydroxybutyryl-CoA epimerase: vfu_A02552; 3-hydroxyacyl-CoA dehydrogenase / enoyl-CoA hydratase / 3-hydroxybutyryl-CoA epimerase / enoyl-CoA isomerase: vfu_A00358.
Step 24: 3-Oxohexanoyl-CoA <=> Butanoyl-CoA + Acetyl-CoA. Acetyl-CoA + Butanoyl-CoA <=> CoA + 3-Oxohexanoyl-CoA (R01177, EC 2.3.1.16, 2.3.1.9). Catalysed by acetyl-CoA C-acetyltransferase: vfu_B00320, vfu_B01428; acetyl-CoA acyltransferase: vfu_A02553, vfu_A00357.
Step 25: Butanoyl-CoA => Crotonoyl-CoA. Butanoyl-CoA + FAD <=> FADH2 + Crotonoyl-CoA (R01175, EC 1.3.99.-). Catalysed by acyl-CoA dehydrogenase: vfu_A01096, vfu_A02313.
Step 26: Crotonoyl-CoA <=> (S)-3-Hydroxybutanoyl-CoA. (S)-3-Hydroxybutanoyl-CoA <=> Crotonoyl-CoA + H2O (R03026, EC 4.2.1.17). Catalysed by 3-hydroxyacyl-CoA dehydrogenase / enoyl-CoA hydratase / 3-hydroxybutyryl-CoA epimerase: vfu_A02552; 3-hydroxyacyl-CoA dehydrogenase / enoyl-CoA hydratase / 3-hydroxybutyryl-CoA epimerase / enoyl-CoA isomerase: vfu_A00358.
Step 27: (S)-3-Hydroxybutanoyl-CoA <=> Acetoacetyl-CoA. (S)-3-Hydroxybutanoyl-CoA + NAD+ <=> Acetoacetyl-CoA + NADH + H+ (R01975, EC 1.1.1.35). Catalysed by 3-hydroxyacyl-CoA dehydrogenase / enoyl-CoA hydratase / 3-hydroxybutyryl-CoA epimerase: vfu_A02552; 3-hydroxyacyl-CoA dehydrogenase / enoyl-CoA hydratase / 3-hydroxybutyryl-CoA epimerase / enoyl-CoA isomerase: vfu_A00358.
Step 28: Acetoacetyl-CoA <=> Acetyl-CoA. 2 Acetyl-CoA <=> CoA + Acetoacetyl-CoA (R00238, EC 2.3.1.16, 2.3.1.9). Catalysed by acetyl-CoA C-acetyltransferase: vfu_B00320, vfu_B01428; acetyl-CoA acyltransferase: vfu_A02553, vfu_A00357.

Further reactions
Hexadecanoic acid <=> Palmitoyl-CoA. ATP + Hexadecanoic acid + CoA <=> AMP + Palmitoyl-CoA + Diphosphate (R01280, EC 6.2.1.3). Catalysed by long-chain-fatty-acid---CoA ligase: vfu_A02474, vfu_A00813.
(S)-3-Hydroxybutanoyl-CoA <=> (R)-3-Hydroxybutanoyl-CoA (R03276, EC 5.1.2.3). Catalysed by 3-hydroxyacyl-CoA dehydrogenase / enoyl-CoA hydratase / 3-hydroxybutyryl-CoA epimerase: vfu_A02552; 3-hydroxyacyl-CoA dehydrogenase / enoyl-CoA hydratase / 3-hydroxybutyryl-CoA epimerase / enoyl-CoA isomerase: vfu_A00358.
cis,cis-3,6-Dodecadienoyl-CoA <=> trans,cis-Lauro-2,6-dienoyl-CoA (R04756, EC 5.3.3.8). Catalysed by 3-hydroxyacyl-CoA dehydrogenase / enoyl-CoA hydratase / 3-hydroxybutyryl-CoA epimerase / enoyl-CoA isomerase: vfu_A00358.
Primary alcohol <=> Aldehyde. Primary alcohol + NAD+ <=> Aldehyde + NADH + H+ (R00623, EC 1.1.1.1). Catalysed by S-(hydroxymethyl)glutathione dehydrogenase / alcohol dehydrogenase: vfu_A02719; acetaldehyde dehydrogenase / alcohol dehydrogenase: vfu_A01296; alcohol dehydrogenase: vfu_B01416.
Oxidized rubredoxin => Reduced rubredoxin. 2 Reduced rubredoxin + NAD+ + H+ <=> 2 Oxidized rubredoxin + NADH (R02000, EC 1.18.1.3). Catalysed by 3-phenylpropionate/trans-cinnamate dioxygenase ferredoxin reductase component: vfu_A01969.

Modules complete in this genome
beta-Oxidation, acyl-CoA synthesis (M00086)
beta-Oxidation (M00087)
